D-gluconate degradation in Arabidopsis lyrata subsp. lyrata

Class: Carbohydrate acid metabolism. Proteins placed by automatic annotation (unreviewed entries).

Member: gluconokinase (EC 2.7.1.12). Genes: ARALYDRAFT_674426 (D7L873)
  D-gluconate + ATP = 6-phospho-D-gluconate + ADP + H(+) [RHEA:19433]
